One carbon pool by folate - Oceanotoga sp. DSM 15011
KEGG pathway ocs00670
Organism: Oceanotoga sp. DSM 15011 (Prokaryotes > Bacteria > Thermotogota > Oceanotoga)
The steps and any description are KEGG's general ones. This genome's genes are matched to them by orthology.
Only part of this genome's gene assignments is listed here.
Class: Metabolism > Metabolism of cofactors and vitamins

## C1-unit interconversion, prokaryotes (module M00140, complete in this genome)
1) Tetrahydrofolate <=> 5,10-Methylenetetrahydrofolate. 5,10-Methylenetetrahydrofolate + Glycine + H2O <=> Tetrahydrofolate + L-Serine (R00945, EC 2.1.2.1). Catalysed by glycine hydroxymethyltransferase: OF820_04615.
2) 5,10-Methylenetetrahydrofolate <=> 5,10-Methenyltetrahydrofolate. 5,10-Methylenetetrahydrofolate + NADP+ <=> 5,10-Methenyltetrahydrofolate + NADPH (R01220, EC 1.5.1.5). Catalysed by methylenetetrahydrofolate dehydrogenase (NADP+) / methenyltetrahydrofolate cyclohydrolase: OF820_02360.
3) 5,10-Methenyltetrahydrofolate <=> 10-Formyltetrahydrofolate. 5,10-Methenyltetrahydrofolate + H2O <=> 10-Formyltetrahydrofolate + H+ (R01655, EC 3.5.4.9). Catalysed by methylenetetrahydrofolate dehydrogenase (NADP+) / methenyltetrahydrofolate cyclohydrolase: OF820_02360; methenyltetrahydrofolate cyclohydrolase: OF820_10130.
4) 10-Formyltetrahydrofolate <=> Tetrahydrofolate. Tetrahydrofolate + Formate + ATP <=> ADP + Orthophosphate + 10-Formyltetrahydrofolate (R00943, EC 6.3.4.3). Catalysed by formate--tetrahydrofolate ligase: OF820_02365.

## Further reactions
* L-Methionine => S-Adenosyl-L-methionine. Orthophosphate + Diphosphate + S-Adenosyl-L-methionine <=> ATP + L-Methionine + H2O (R00177, EC 2.5.1.6). Catalysed by S-adenosylmethionine synthetase: metK (OF820_01790).
* 5-Methyltetrahydrofolate <=> Tetrahydrofolate. 5-Methyltetrahydrofolate + L-Homocysteine <=> Tetrahydrofolate + L-Methionine (R00946, EC 2.1.1.13). Catalysed by 5-methyltetrahydrofolate--homocysteine methyltransferase: OF820_01025, OF820_06400.
* Tetrahydrofolate <=> 5,10-Methylenetetrahydrofolate. [Protein]-S8-aminomethyldihydrolipoyllysine + Tetrahydrofolate <=> Dihydrolipoylprotein + 5,10-Methylenetetrahydrofolate + Ammonia (R04125, EC 2.1.2.10). Catalysed by glycine cleavage system T protein (aminomethyltransferase): gcvT (OF820_02025).
* 5,10-Methylenetetrahydrofolate <=> Tetrahydrofolate. 5,10-Methylenetetrahydrofolate + dUMP + NADPH + H+ <=> Tetrahydrofolate + dTMP + NADP+ (R06613, EC 2.1.1.148). Catalysed by thymidylate synthase (FAD): thyX (OF820_13140).
* 5,10-Methylenetetrahydrofolate => 5-Methyltetrahydrofolate. 5-Methyltetrahydrofolate + NAD+ <=> 5,10-Methylenetetrahydrofolate + NADH + H+ (R07168, EC 1.5.1.54). Catalysed by methylenetetrahydrofolate reductase (NADH): metF (OF820_01035).
* 5,10-Methenyltetrahydrofolate => Folinic acid. Folinic acid <=> 5,10-Methenyltetrahydrofolate + H2O (R02300, EC 2.1.2.10). Catalysed by glycine cleavage system T protein (aminomethyltransferase): gcvT.
* Folinic acid => 5,10-Methenyltetrahydrofolate. ATP + Folinic acid + H+ <=> ADP + Orthophosphate + 5,10-Methenyltetrahydrofolate (R02301, EC 6.3.3.2). Catalysed by glutamate formiminotransferase / 5-formyltetrahydrofolate cyclo-ligase: ftcD (OF820_10140).
* 5-Formiminotetrahydrofolate <=> Tetrahydrofolate. 5-Formiminotetrahydrofolate + L-Glutamate <=> Tetrahydrofolate + N-Formimino-L-glutamate (R02287, EC 2.1.2.5). Catalysed by glutamate formiminotransferase / 5-formyltetrahydrofolate cyclo-ligase: ftcD.
* 5,10-Methenyltetrahydrofolate => Tetrahydrofolate. 5'-Phosphoribosylglycinamide + 5,10-Methenyltetrahydrofolate + H2O <=> 5'-Phosphoribosyl-N-formylglycinamide + Tetrahydrofolate (R04326, EC 2.1.2.2). Catalysed by phosphoribosylglycinamide formyltransferase 1: purN (OF820_13530).
* Folinic acid => Tetrahydrofolate. Folinic acid + L-Glutamate <=> Tetrahydrofolate + N-Formyl-L-glutamate (R03189, EC 2.1.2.5). Catalysed by glutamate formiminotransferase / 5-formyltetrahydrofolate cyclo-ligase: ftcD.
* 10-Formyltetrahydrofolate <=> Tetrahydrofolate. 10-Formyltetrahydrofolate + 5'-Phosphoribosylglycinamide <=> Tetrahydrofolate + 5'-Phosphoribosyl-N-formylglycinamide (R04325, EC 2.1.2.2). Catalysed by phosphoribosylglycinamide formyltransferase 1: purN.
* 10-Formyltetrahydrofolate <=> Tetrahydrofolate. 10-Formyltetrahydrofolate + 1-(5'-Phosphoribosyl)-5-amino-4-imidazolecarboxamide <=> Tetrahydrofolate + 1-(5'-Phosphoribosyl)-5-formamido-4-imidazolecarboxamide (R04560, EC 2.1.2.3). Catalysed by phosphoribosylaminoimidazolecarboxamide formyltransferase / IMP cyclohydrolase: purH (OF820_13490).

## Other genes on the map
* gcvPA (OF820_02030): aminomethyl-transferring glycine dehydrogenase subunit GcvPA [K00282; EC 1.4.4.2]
* gcvPB (OF820_02035): aminomethyl-transferring glycine dehydrogenase subunit GcvPB [K00283; EC 1.4.4.2]
* lpdA (OF820_05495): dihydrolipoyl dehydrogenase [K00382; EC 1.8.1.4]
* lpdA (OF820_09875): dihydrolipoyl dehydrogenase [K00382; EC 1.8.1.4]
* gcvH (OF820_05490): glycine cleavage system H protein [K02437]

## Modules complete in this genome
* C1-unit interconversion, prokaryotes (M00140)
* Glycine cleavage system (M00621)
